Pantothenate/CoA biosynthesis in Amycolatopsis mediterranei S699

Genome GCF_000220945.1 (Actinomycetota); 9 of 13 orthologous groups present.

- PanB, Ketopantoate hydroxymethyltransferase (COG0413; EC 2.1.2.11): RAM_RS06085 (WP_013223113.1, 289 aa)
- PanE, Ketopantoate reductase (COG1893; EC 1.1.1.169): RAM_RS22970 (WP_013226415.1, 329 aa), RAM_RS32370 (WP_013228220.1, 320 aa), RAM_RS36595 (WP_013229030.1, 327 aa), RAM_RS50480 (WP_014467280.1, 67 aa)
- PanD, Aspartate 1-decarboxylase (COG0853; EC 4.1.1.11): RAM_RS25245 (WP_013226860.1, 137 aa), RAM_RS43990 (WP_013230457.1, 165 aa)
- GadA, Aspartate 1-decarboxylase (COG0076; EC 4.1.1.11): RAM_RS13565 (WP_013224561.1, 533 aa), RAM_RS15195 (WP_013224881.1, 462 aa), RAM_RS25135 (WP_013226839.1, 471 aa), RAM_RS37880 (WP_013229277.1, 461 aa), RAM_RS44655 (WP_013230584.1, 462 aa)
- PanC, Pantothenate synthetase (pantoate--beta-alanine ligase, AMP-forming) (COG0414; EC 6.3.2.1): RAM_RS43995 (WP_013230458.1, 303 aa)
- CoaA, Pantothenate kinase (COG1072; EC 2.7.1.33): RAM_RS00900 (WP_013222129.1, 310 aa), RAM_RS45985 (WP_013230842.1, 211 aa)
- CoaBC, Phosphopantothenoylcysteine synthetase (COG0452; EC 4.1.1.36;EC 6.3.2.5): RAM_RS13895 (WP_071831608.1, 406 aa), RAM_RS13940 (WP_013224634.1, 168 aa)
- CoaD, Phosphopantetheine adenylyltransferase (COG0669; EC 2.7.7.3): RAM_RS09030 (WP_013223683.1, 161 aa)
- CoaE, Dephospho-CoA kinase (COG0237; EC 2.7.1.24): RAM_RS30780 (WP_034286284.1, 394 aa)
Not found in this genome: aPPS (COG1701), PanK (COG5146), PoK (COG1829), CAB4 (COG1019)
